Organism: Rattus norvegicus (translated from human by orthology)
Evidence: text mining, prediction, high-throughput screens or automatic expansion of pathway diagrams; not curated as such by hand

Text-mined or predicted regulation:
Transcription factors without a cited paper, each regulates transcription of [this gene product]: A0A8I5ZMQ8, Ets1, Gata2, Hnf4a, Tfap2c [PAZAR, DoRothEA confidence D]; Znf24 [ReMap, DoRothEA confidence D]

Target: Fuca2
Identifier: Q6AYS4
Protein name: Plasma alpha-L-fucosidase